A KEGG organism pathway
Organism: Chitinophaga pollutisoli (Prokaryotes > Bacteria > Bacteroidota > Chitinophaga)
Projected from a reference pathway through KEGG orthologs, so not all of it need apply to this organism.
Only part of this genome's gene assignments is listed here.

Reactions
UDP-N-acetyl-alpha-D-glucosamine => UDP-N-acetyl-3-(1-carboxyvinyl)-D-glucosamine. Phosphoenolpyruvate + UDP-N-acetyl-alpha-D-glucosamine <=> UDP-N-acetyl-3-(1-carboxyvinyl)-D-glucosamine + Orthophosphate (R00660, EC 2.5.1.7). Catalysed by UDP-N-acetylglucosamine 1-carboxyvinyltransferase: murA (WJU16_11675).
UDP-N-acetyl-3-(1-carboxyvinyl)-D-glucosamine => UDP-N-acetylmuramate. UDP-N-acetylmuramate + NAD+ <=> UDP-N-acetyl-3-(1-carboxyvinyl)-D-glucosamine + NADH + H+ (R03191, EC 1.3.1.98). Catalysed by UDP-N-acetylmuramate dehydrogenase: murB (WJU16_07565).
UDP-N-acetylmuramate => UDP-N-acetylmuramoyl-L-alanine. ATP + UDP-N-acetylmuramate + L-Alanine <=> ADP + Orthophosphate + UDP-N-acetylmuramoyl-L-alanine (R03193, EC 6.3.2.8). Catalysed by UDP-N-acetylmuramate--alanine ligase: murC (WJU16_17205).
UDP-N-acetylmuramoyl-L-alanine => UDP-N-acetylmuramoyl-L-alanyl-D-glutamate. ATP + UDP-N-acetylmuramoyl-L-alanine + D-Glutamate <=> ADP + Orthophosphate + UDP-N-acetylmuramoyl-L-alanyl-D-glutamate (R02783, EC 6.3.2.9). Catalysed by UDP-N-acetylmuramoylalanine--D-glutamate ligase: murD (WJU16_17220).
UDP-N-acetylmuramoyl-L-alanyl-gamma-D-glutamyl-L-lysine + D-Alanyl-D-alanine => UDPMurNAc(oyl-L-Ala-D-gamma-Glu-L-Lys-D-Ala-D-Ala). ATP + UDP-N-acetylmuramoyl-L-alanyl-gamma-D-glutamyl-L-lysine + D-Alanyl-D-alanine <=> ADP + Orthophosphate + UDPMurNAc(oyl-L-Ala-D-gamma-Glu-L-Lys-D-Ala-D-Ala) (R04573, EC 6.3.2.10). Catalysed by UDP-N-acetylmuramoyl-tripeptide--D-alanyl-D-alanine ligase: murF (WJU16_15525).
UDPMurNAc(oyl-L-Ala-D-gamma-Glu-L-Lys-D-Ala-D-Ala) + di-trans,poly-cis-Undecaprenyl phosphate => MurAc(oyl-L-Ala-D-gamma-Glu-L-Lys-D-Ala-D-Ala)-diphospho-undecaprenol. UDPMurNAc(oyl-L-Ala-D-gamma-Glu-L-Lys-D-Ala-D-Ala) + di-trans,poly-cis-Undecaprenyl phosphate <=> UMP + MurAc(oyl-L-Ala-D-gamma-Glu-L-Lys-D-Ala-D-Ala)-diphospho-undecaprenol (R05629, EC 2.7.8.13). Catalysed by phospho-N-acetylmuramoyl-pentapeptide-transferase: mraY (WJU16_17225).
MurAc(oyl-L-Ala-D-gamma-Glu-L-Lys-D-Ala-D-Ala)-diphospho-undecaprenol => Undecaprenyl-diphospho-N-acetylmuramoyl-(N-acetylglucosamine)-L-alanyl-gamma-D-glutamyl-L-lysyl-D-alanyl-D-alanine. MurAc(oyl-L-Ala-D-gamma-Glu-L-Lys-D-Ala-D-Ala)-diphospho-undecaprenol + UDP-N-acetyl-alpha-D-glucosamine <=> Undecaprenyl-diphospho-N-acetylmuramoyl-(N-acetylglucosamine)-L-alanyl-gamma-D-glutamyl-L-lysyl-D-alanyl-D-alanine + UDP (R05662, EC 2.4.1.227). Catalysed by UDP-N-acetylglucosamine--N-acetylmuramyl-(pentapeptide) pyrophosphoryl-undecaprenol N-acetylglucosamine transferase: murG (WJU16_17210).
UDP-N-acetylmuramoyl-L-alanyl-gamma-D-glutamyl-meso-2,6-diaminopimelate + D-Alanyl-D-alanine => UDP-N-acetylmuramoyl-L-alanyl-D-glutamyl-6-carboxy-L-lysyl-D-alanyl-D-alanine. ATP + UDP-N-acetylmuramoyl-L-alanyl-gamma-D-glutamyl-meso-2,6-diaminopimelate + D-Alanyl-D-alanine <=> ADP + Orthophosphate + UDP-N-acetylmuramoyl-L-alanyl-D-glutamyl-6-carboxy-L-lysyl-D-alanyl-D-alanine (R04617, EC 6.3.2.10). Catalysed by UDP-N-acetylmuramoyl-tripeptide--D-alanyl-D-alanine ligase: murF.
UDP-N-acetylmuramoyl-L-alanyl-D-glutamyl-6-carboxy-L-lysyl-D-alanyl-D-alanine + di-trans,poly-cis-Undecaprenyl phosphate => Undecaprenyl-diphospho-N-acetylmuramoyl-L-alanyl-D-glutamyl-meso-2,6-diaminopimeloyl-D-alanyl-D-alanine. UDP-N-acetylmuramoyl-L-alanyl-D-glutamyl-6-carboxy-L-lysyl-D-alanyl-D-alanine + di-trans,poly-cis-Undecaprenyl phosphate <=> UMP + Undecaprenyl-diphospho-N-acetylmuramoyl-L-alanyl-D-glutamyl-meso-2,6-diaminopimeloyl-D-alanyl-D-alanine (R05630, EC 2.7.8.13). Catalysed by phospho-N-acetylmuramoyl-pentapeptide-transferase: mraY.
Undecaprenyl-diphospho-N-acetylmuramoyl-L-alanyl-D-glutamyl-meso-2,6-diaminopimeloyl-D-alanyl-D-alanine => Undecaprenyl-diphospho-N-acetylmuramoyl-(N-acetylglucosamine)-L-alanyl-D-glutamyl-meso-2,6-diaminopimeloyl-D-alanyl-D-alanine. Undecaprenyl-diphospho-N-acetylmuramoyl-L-alanyl-D-glutamyl-meso-2,6-diaminopimeloyl-D-alanyl-D-alanine + UDP-N-acetyl-alpha-D-glucosamine <=> Undecaprenyl-diphospho-N-acetylmuramoyl-(N-acetylglucosamine)-L-alanyl-D-glutamyl-meso-2,6-diaminopimeloyl-D-alanyl-D-alanine + UDP (R05032, EC 2.4.1.227). Catalysed by UDP-N-acetylglucosamine--N-acetylmuramyl-(pentapeptide) pyrophosphoryl-undecaprenol N-acetylglucosamine transferase: murG.
UDP-N-acetyl-3-(1-carboxyvinyl)-D-glucosamine => UDP-N-acetylmuramate. UDP-N-acetylmuramate + NADP+ <=> UDP-N-acetyl-3-(1-carboxyvinyl)-D-glucosamine + NADPH + H+ (R03192, EC 1.3.1.98). Catalysed by UDP-N-acetylmuramate dehydrogenase: murB.
trans,trans-Farnesyl diphosphate => di-trans,poly-cis-Undecaprenyl diphosphate. trans,trans-Farnesyl diphosphate + 8 Isopentenyl diphosphate <=> di-trans,poly-cis-Undecaprenyl diphosphate + 8 Diphosphate (R06447, EC 2.5.1.31). Catalysed by undecaprenyl diphosphate synthase: uppS (WJU16_11495), uppS (WJU16_11500).

Other genes on the map
mtgA (WJU16_13775): peptidoglycan glycosyltransferase [K03814; EC 2.4.99.28]
pbpC (WJU16_10455): penicillin-binding protein 1C [K05367; EC 2.4.99.28]
mrdA (WJU16_15675): penicillin-binding protein 2 [K05515; EC 3.4.16.4]
rodA (WJU16_15680): peptidoglycan glycosyltransferase [K05837; EC 2.4.99.28]

The pathway described above: Peptidoglycan biosynthesis - Chitinophaga pollutisoli
KEGG pathway cpol00550
Class: Metabolism > Glycan biosynthesis and metabolism

Peptidoglycan is a macromolecule made of long aminosugar strands cross-linked by short peptides. It forms the cell wall in bacteria surrounding the cytoplasmic membrane. The glycan strands are typically comprised of repeating N-acetylglucosamine (GlcNAc) and N-acetylmuramic acid (MurNAc) disaccharides. Each MurNAc is linked to a peptide of three to five amino acid residues. Disaccharide subunits are first assembled on the cytoplasmic side of the bacterial membrane on a polyisoprenoid anchor (lipid I and II). Polymerization of disaccharide subunits by transglycosylases and cross-linking of glycan strands by transpeptidases occur on the other side of the membrane. Bacterial cell wall biosynthesis inhibitors form a major class of antibiotics.
